Type V secretion system in Halobacteroides halobius DSM 5150

Genome GCF_000328625.1 (Clostridia); 1 of 4 orthologous groups present.

- TamB, Autotransporter translocation and assembly protein TamB (COG2911): HALHA_RS11970 (WP_015328032.1, 1403 aa)
Not found in this genome: FhaC (COG2831), Hia (COG5295), EstA (COG5571)
